Isomerases: intramolecular oxidoreductases (EC 5.3) in the metabolic network rhea_ALIF1 of Aliivibrio fischeri (strain ATCC 700601 / ES114) (Vibrio fischeri)

- isopentenyl-diphosphate Delta-isomerase: dimethylallyl diphosphate <=> isopentenyl diphosphate [generic compartment 1]. Genes: idi. EC 5.3.3.2
- 1-(5-phosphoribosyl)-5-[(5-phosphoribosylamino)methylideneamino]imidazole-4-carboxamide isomerase: 1-(5-phospho-beta-D-ribosyl)-5-[(5-phospho-beta-D-ribosylamino)methylideneamino]imidazole-4-carboxamide <=> 5-[(5-phospho-1-deoxy-D-ribulos-1-ylimino)methylamino]-1-(5-phospho-beta-D-ribosyl)imidazole-4-carboxamide [generic compartment 1]. Genes: hisA. EC 5.3.1.16
- trans-2-decenoyl-[acyl-carrier-protein] isomerase: (2E)-decenoyl-[ACP] <=> (3Z)-decenoyl-[ACP] [generic compartment 1]. Genes: fabA. EC 5.3.3.14
- Delta(3)-Delta(2)-enoyl-CoA isomerase: a 4-saturated (2E)-enoyl-CoA <=> a (3Z)-enoyl-CoA [generic compartment 1]. Genes: fadB. EC 5.3.3.8
- Delta(3)-Delta(2)-enoyl-CoA isomerase: a 4-saturated (2E)-enoyl-CoA <=> a (3E)-enoyl-CoA [generic compartment 1]. Genes: fadB. EC 5.3.3.8
- glucose-6-phosphate isomerase: alpha-D-glucose 6-phosphate <=> beta-D-fructose 6-phosphate [generic compartment 1]. Genes: pgi. EC 5.3.1.9
- ribose-5-phosphate isomerase: aldehydo-D-ribose 5-phosphate <=> D-ribulose 5-phosphate [generic compartment 1]. Genes: rpiA. EC 5.3.1.6
- triose-phosphate isomerase: D-glyceraldehyde 3-phosphate <=> dihydroxyacetone phosphate [generic compartment 1]. Genes: tpiA. EC 5.3.1.1
